Organism: Thermodesulfobium narugense DSM 14796. Proteins placed by automatic annotation (unreviewed entries).

Sub-pathway: S-adenosylmethioninamine from S-adenosyl-L-methionine
Step 1 of 1: adenosylmethionine decarboxylase (EC 4.1.1.50). Genes: speH (Thena_0539, M1E7X1)
  S-adenosyl-L-methionine + H(+) = S-adenosyl 3-(methylsulfanyl)propylamine + CO2 [RHEA:15981]

Pathway: S-adenosylmethioninamine biosynthesis (amine and polyamine biosynthesis) in Thermodesulfobium narugense DSM 14796.
